AGORA2 Aeromonas hydrophila AH10: Pyruvate metabolism
Organism: Aeromonas hydrophila AH10
19 reactions and 34 genes.

1. aldehyde dehydrogenase (aminoacetaldehyde, nad[c]) (AACGLYDH), EC 1.2.1.3
   Aminoacetaldehyde + H2O + NAD+ <-> Glycine + 2 H+ + NADH  (cytosol)
   Genes: Aeromonas_hydrophila_AH10__.RAST.CDS.4413 or Aeromonas_hydrophila_AH10__.RAST.CDS.3100 or Aeromonas_hydrophila_AH10__.RAST.CDS.3415

2. acetaldehyde dehydrogenase (acetylating) (ACALD), EC 1.2.1.10
   Acetaldehyde + CoA + NAD+ <-> Acetyl-CoA + H+ + NADH  (cytosol)
   Genes: Aeromonas_hydrophila_AH10__.RAST.CDS.1749 or Aeromonas_hydrophila_AH10__.RAST.CDS.3322

3. Acetyl-CoA:carbon-dioxide ligase (ADP-forming) (ACCOACL), EC 6.4.1.2
   Acetyl-CoA + Carboxybiotin-carboxyl-carrier protein -> Holocarboxylase (biotin covalent bound to Lys residue of apoC) + Malonyl-CoA  (cytosol)
   Genes: Aeromonas_hydrophila_AH10__.RAST.CDS.1684 and Aeromonas_hydrophila_AH10__.RAST.CDS.3473

4. Pyruvate-flavodoxin oxidoreductase (EC 1.2.7.-) (POR4), EC 1.2.7.1
   Acetyl-CoA + CO2 + Reduced ferredoxin <-> CoA + Oxidized ferredoxin + H+ + Pyruvate  (cytosol)
   Genes: Aeromonas_hydrophila_AH10__.RAST.CDS.3114 or Aeromonas_hydrophila_AH10__.RAST.CDS.1151

5. D-Lactate Dehydrogenase (LDH_D), EC 1.1.1.28
   D-lactate + NAD+ <-> H+ + NADH + Pyruvate  (cytosol)
   Genes: Aeromonas_hydrophila_AH10__.RAST.CDS.182

6. pyruvate formate lyase (PFL), EC 2.3.1.54
   CoA + Pyruvate -> Acetyl-CoA + Formate  (cytosol)
   Genes: (Aeromonas_hydrophila_AH10__.RAST.CDS.3325 or Aeromonas_hydrophila_AH10__.RAST.CDS.1174 or Aeromonas_hydrophila_AH10__.RAST.CDS.1494 or Aeromonas_hydrophila_AH10__.RAST.CDS.2573) or (Aeromonas_hydrophila_AH10__.RAST.CDS.3326 or Aeromonas_hydrophila_AH10__.RAST.CDS.1495 or Aeromonas_hydrophila_AH10__.RAST.CDS.2917)

7. phosphotransacetylase (PTAr), EC 2.3.1.8
   Acetyl-CoA + phosphate <-> Acetyl phosphate + CoA  (cytosol)
   Genes: Aeromonas_hydrophila_AH10__.RAST.CDS.3745

8. acetate kinase (ACKr), EC 2.7.2.1
   Acetate + ATP <-> Acetyl phosphate + ADP  (cytosol)
   Genes: Aeromonas_hydrophila_AH10__.RAST.CDS.736 or Aeromonas_hydrophila_AH10__.RAST.CDS.3744

9. acylphosphatase (2) (ACYP_2), EC 3.6.1.7
   Acetyl phosphate + H2O -> Acetate + H+ + phosphate  (cytosol)
   Genes: Aeromonas_hydrophila_AH10__.RAST.CDS.2283

10. 2-Oxogluterate synthase (AKGS), EC 1.2.4.2, 1.8.1.4, 2.3.1.61
   CO2 + NADH + Succinyl-CoA -> 2-Oxoglutarate + CoA + NAD+  (cytosol)
   Genes: Aeromonas_hydrophila_AH10__.RAST.CDS.2588 or Aeromonas_hydrophila_AH10__.RAST.CDS.2587

11. alcohol dehydrogenase (glycerol) (ALCD19), EC 1.1.1.1
   D-Glyceraldehyde + H+ + NADH <-> Glycerol + NAD+  (cytosol)
   Genes: Aeromonas_hydrophila_AH10__.RAST.CDS.3160 or Aeromonas_hydrophila_AH10__.RAST.CDS.3103 or Aeromonas_hydrophila_AH10__.RAST.CDS.1749

12. Malic Enzyme (NADP) (ME2), EC 1.1.1.40
   L-malate + NADP+ -> CO2 + NADPH + Pyruvate  (cytosol)
   Genes: Aeromonas_hydrophila_AH10__.RAST.CDS.171

13. phosphoenolpyruvate carboxylase, reversible (PPCr), EC 4.1.1.31
   H+ + Oxaloacetate + phosphate <-> CO2 + H2O + Phosphoenolpyruvate  (cytosol)
   Genes: Aeromonas_hydrophila_AH10__.RAST.CDS.4053

14. Dihydroxyacetone phosphotransferase (DHAPT), EC 2.7.1.121
   glycerone + Phosphoenolpyruvate -> Dihydroxyacetone phosphate + Pyruvate  (cytosol)
   Genes: Aeromonas_hydrophila_AH10__.RAST.CDS.316 or Aeromonas_hydrophila_AH10__.RAST.CDS.316 or Aeromonas_hydrophila_AH10__.RAST.CDS.316 or Aeromonas_hydrophila_AH10__.RAST.CDS.315 or Aeromonas_hydrophila_AH10__.RAST.CDS.316 or Aeromonas_hydrophila_AH10__.RAST.CDS.314

15. Methylglyoxal Synthase (MGSA), EC 4.2.3.3
   Dihydroxyacetone phosphate -> methylglyoxal + phosphate  (cytosol)
   Genes: Aeromonas_hydrophila_AH10__.RAST.CDS.500

16. Lactoylglutathione Lyase (LGTHL), EC 4.4.1.5
   Reduced glutathione + methylglyoxal -> (R)-S-lactoylglutathionate(1-)  (cytosol)
   Genes: Aeromonas_hydrophila_AH10__.RAST.CDS.1801 or Aeromonas_hydrophila_AH10__.RAST.CDS.1723

17. Hydroxyacylglutathione Hydrolase (GLYOX), EC 3.1.2.6
   H2O + (R)-S-lactoylglutathionate(1-) -> Reduced glutathione + H+ + D-lactate  (cytosol)
   Genes: Aeromonas_hydrophila_AH10__.RAST.CDS.3044

18. D-Lactate dehydrogenase irreversible (D_LACD), EC 1.1.2.4, 1.1.2.5
   2 Ferricytochrome c + D-lactate -> 2 Ferrocytochrome C + 2 H+ + Pyruvate  (cytosol)
   Genes: Aeromonas_hydrophila_AH10__.RAST.CDS.182

19. D-lactate dehydrogenase (LDH_D2), EC 1.1.2.4
   D-lactate + Ubiquinone-8 -> Pyruvate + Ubiquinol-8  (cytosol)
   Genes: Aeromonas_hydrophila_AH10__.RAST.CDS.182